Organism: Micromonospora radicis. Proteins placed by automatic annotation (unreviewed entries).

Sub-pathway: UMP from uracil
Step 1 of 1: uracil phosphoribosyltransferase (EC 2.4.2.9). Genes: D2L64_08915 (A0A418MXQ0)
  UMP + diphosphate = 5-phospho-alpha-D-ribose 1-diphosphate + uracil [RHEA:13017]

Pathway: UMP biosynthesis via salvage pathway (pyrimidine metabolism) in Micromonospora radicis.
